MapMan bin: Cell wall organisation > sporopollenin > exine wall formation > exine patterning factor (DEX1)
Species: Lonicera japonica
Database: MapMan bin assignment (PLAZA 5.0)
Identifier: 21.8.3.1
Parent bin: Cell wall organisation > sporopollenin > exine wall formation

Genes assigned to this bin (1):
- Lj3A957T35
